EMBL GEMs Oleiagrimonas soli 3 5X: Exchange and demand reactions
Organism: Oleiagrimonas soli 3 5X
147 reactions.

Boundary reactions, extracellular space, both ways: D-Glucose; H2O; 2',3'-Cyclic AMP; 2',3'-Cyclic CMP; 2',3'-Cyclic GMP; 2',3'-Cyclic UMP; H+; 2-Phosphoglycolate; 3,4-Dihydroxybenzoate; L-Leucine; 4-Hydroxybenzaldehyde; 4-Hydroxybenzoate; L-Alanine; Chloride; L-alanine-D-glutamate-meso-2,6-diaminoheptanedioate-D-alanine; Dextrin; L-Arabinose; 4-Aminobutanoate; Acetaldehyde; Acetate; Phosphate; Adenosine; Inosine; Ammonium; D-Alanyl-D-alanine; L-Asparagine; D-Alanine; L-Arginine; D Arabinose; Fe3+; L-Lysine; Ornithine; L-Aspartate; L-Phenylalanine; Arsenite; Arsenate; Potassium; L-Proline; Cellobiose; Methanol; Butyrate (n-C4:0); Benzaldehyde; Benzoate; Calcium; Magnesium; Mn2+; Co2+; Zinc; Succinate; Formate; Cold adapted KDO(2)-lipid (A); Oxalate; CO2; Cu2+; Cu+; O2; L-Glutamate; Cytidine; Deoxyadenosine; Deoxyinosine; Decanoate (n-C10:0); Deoxycytidine; Dodecanoate (n-C12:0); Deoxyguanosine; D-Lactate; Deoxyuridine; Hexadecanoate (n-C16:0); Hexadecenoate (n-C16:1); Octadecanoate (n-C18:0); Octadecenoate (n-C18:1); Tetradecanoate (n-C14:0); Ethanolamine; Ethanol; H2; Fe2+; Enterochelin; Fe-enterobactin; Folate; L-Fucose; Fumarate; Sn-Glycero-3-phosphoethanolamine; D-Galactose; D-Galactonate; Reduced glutathione; D-Gluconate; D-Glucuronate; Glycine betaine; Glycerol; Guanosine; Oxidized glutathione; Hydrogen peroxide; Guanine; Hydrogen sulfide; 4-Hydroxyphenylacetate; Hypoxanthine; Taurine; Isobutyrate; L-Isoleucine; Myo-Inositol; KDO(2)-lipid IV(A); Lactose; KDO(2)-lipid (A); L-Lactate; Maltoheptaose; Mannotetraose; Molybdate; Undecaprenyl diphosphate; NMN; Nicotinamide; Nitrite; N Ribosylnicotinamide C11H15N2O5; Nitrate; Uridine; Octanoate (n-C8:0); Phenylacetic acid; Propionate (n-C3:0); L-Prolinylglycine; Putrescine; Pyruvate; Quinate; Sulfate; L-Valine; Raffinose; Spermidine; Salmochelin-S4-Fe-III; Salmochelin-S4; Shikimate; Sulfite; Sulfur; Sucrose; D-tartrate; Thymidine; Trimethylamine; Trimethylamine N-oxide; Toluene; Trehalose; Thiosulfate; Tetradecenoate (n-C14:1); Undecaprenyl phosphate; Xanthine; Xanthosine.

Boundary reactions, cytosol, leaves the system: 4-Hydroxy-benzyl alcohol; 5'-deoxyribose; Heme O; Lipoate (protein bound); Molybdate; Siroheme.